Pathway: p53 signaling pathway - Salmo trutta (river trout)
KEGG pathway stru04115
Organism: Salmo trutta (river trout) (Eukaryotes > Animals > Fishes > other Teleostei)
Derived from the reference map by orthology, which does not show that the pathway is active here.
Class: Cellular Processes > Cell growth and death

p53 activation is induced by a number of stress signals, including DNA damage, oxidative stress and activated oncogenes. The p53 protein is employed as a transcriptional activator of p53-regulated genes. This results in three major outputs; cell cycle arrest, cellular senescence or apoptosis. Other p53-regulated gene functions communicate with adjacent cells, repair the damaged DNA or set up positive and negative feedback loops that enhance or attenuate the functions of the p53 protein and integrate these stress responses with other signal transduction pathways.

## Interactions and regulation (reference wiring, genes placed by orthology)
- atm activates chek2/115164873 [CHEK2] and tp53/115194175 [TP53]/115198177 [TP53] by phosphorylation.
- chek2/115164873 [CHEK2] activates tp53/115194175 [TP53]/115198177 [TP53] by phosphorylation.
- tp53/115194175 [TP53]/115198177 [TP53] activates 115182075 [MDM2]/115182930 [MDM2].
- tp53/115194175 [TP53]/115198177 [TP53] induces expression of cdkn1a group (cdkn1a, 115150615 [CDKN1A], 115180438 [CDKN1A], 115198721 [CDKN1A]), rprma/rprm3, gadd45ab group (gadd45ab, gadd45ga, 115151646 [GADD45], 115156711 [GADD45], 115158081 [GADD45], 115160226 [GADD45], 115160227 [GADD45], 115169986 [GADD45], 115192326 [GADD45], 115200447 [GADD45], 115202749 [GADD45], 115202750 [GADD45]), gtse1, 115153220 [TNFRSF6]/115193754 [TNFRSF6], 115192930 [LRDD], hdr group (hdr, 115159678 [TNFRSF10A_B], 115164264 [TNFRSF10A_B], 115203974 [TNFRSF10A_B]), baxb group (baxb, 115167497 [BAX], 115171149 [BAX], 115192161 [BAX], 115198352 [BAX], 115198360 [BAX], 115202897 [BAX]), tp53i3/115148900 [EI24]/115154360 [EI24], shisa10.1/115207216 [SHISA5], 115152840 [PERP]/115201494 [PERP], zmat3/115192471 [ZMAT3], siah1/115151925 [SIAH1], igfbp3 group (igfbp3, 115157128 [IGFBP3], 115169642 [IGFBP3], 115192277 [IGFBP3]), 115194599 [SERPINE1]/115198564 [SERPINE1], adgrb1a/115173302 [ADGRB1]/115176753 [ADGRB1], cd37 group (cd37, 115152433 [KAI1], 115166694 [KAI1], 115197702 [KAI1], 115203583 [KAI1]), 115156330 [THBS1] group (115156330 [THBS1], 115162365 [THBS1], 115172646 [THBS1], 115175127 [THBS1]), ddb2, rrm2b/rrm2/115174977 [RRM2], sesn2 group (sesn2, 115149007 [SESN1_3], 115154466 [SESN1_3], 115172402 [SESN1_3], 115174433 [SESN1_3], 115176573 [SESN1_3], 115205226 [SESN1_3]), ptenb group (ptenb, 115153219 [PTEN], 115193756 [PTEN], 115201167 [PTEN]), tsc2, 115161077 [STEAP3]/115179628 [STEAP3]/115196070 [STEAP3], 115182075 [MDM2]/115182930 [MDM2], cop1/115156993 [RFWD2], rchy1/115164786 [RCHY1], 115167423 [CCNG1] group (115167423 [CCNG1], 115205693 [CCNG1], 115149508 [CCNG2], 115160147 [CCNG2], 115164773 [CCNG2], 115199877 [CCNG2]), 115154589 [PPM1D]/115163815 [PPM1D]/115206679 [PPM1D], tp73, siva1/115162384 [SIVA1], aifm2 and znf385a group (znf385a, 115150581 [ZNF385A], 115165489 [ZNF385A], 115207825 [ZNF385A]).
- cdkn1a group inhibits the complex of cdk21 group (cdk21, 115150473 [CDK4], 115207950 [CDK4], 115174024 [CDK6], 115175534 [CDK6]) + ccnd1 group (ccnd1, ccnd3, 115152358 [CCND1], 115197603 [CCND1], 115202965 [CCND1], 115152238 [CCND2], 115170698 [CCND2], 115180633 [CCND2], 115197442 [CCND2], 115198916 [CCND2], 115204775 [CCND2]) and the complex of cdk2/115207965 [CDK2] + ccne1 group (ccne1, ccne2, 115176645 [CCNE], 115202935 [CCNE]).
- gadd45ab group inhibits the complex of 115153283 [CDK1]/115193676 [CDK1] + ccnb1 group (ccnb1, ccnp, ccnb2, 115159595 [CCNB1], 115203015 [CCNB1]).
- hdr group acts indirectly on casp8 group (casp8, 115155490 [CASP8], 115157338 [CASP8], 115160794 [CASP8], 115169468 [CASP8]).
- casp8 group activates casp3a/casp3b/115164279 [CASP3].
- siva1/115162384 [SIVA1] inhibits bcl2l1 group (bcl2l1, 115150840 [BCL2L1], 115168617 [BCL2L1], 115207590 [BCL2L1]) and bcl2a group (bcl2a, 115150453 [BCL2], 115157106 [BCL2], 115169669 [BCL2]).
- bcl2a group inhibits baxb group.
- bcl2l1 group inhibits baxb group.
- siah1/115151925 [SIAH1] acts indirectly on 115155485 [CYC] group (115155485 [CYC], 115160790 [CYC], 115173932 [CYC], 115179380 [CYC]).
- 115155485 [CYC] group activates casp9/115167973 [CASP9].
- casp9/115167973 [CASP9] activates casp3a/casp3b/115164279 [CASP3].
- igfbp3 group inhibits 115180501 [IGF1]/115198940 [IGF1].
- 115196220 [ATR] activates chek1 and tp53/115194175 [TP53]/115198177 [TP53] by phosphorylation.
- chek1 activates tp53/115194175 [TP53]/115198177 [TP53] by phosphorylation.
- 115180292 [APAF1]/115199073 [APAF1] activates casp9/115167973 [CASP9].
- mdm4 activates 115182075 [MDM2]/115182930 [MDM2].
- mdm4 inhibits tp53/115194175 [TP53]/115198177 [TP53].
- ppp1r13l inhibits tp53/115194175 [TP53]/115198177 [TP53].

## Genes
- tsc2 (115147613): tuberin isoform X1 [K07207]
- 115148900: etoposide-induced 2.4 mRNA [K10134]
- 115149007: sestrin 1/3 [K10141]
- 115149508: cyclin G2 [K10146]
- shisa10.1 (115149965): protein shisa-5 isoform X1 [K10135]
- 115150453: apoptosis regulator Bcl-2 [K02161]
- cdk2 (115150457): cyclin-dependent kinase 2 [K02206; EC 2.7.11.22]
- 115150473: cyclin-dependent kinase 4-like [K02089; EC 2.7.11.22]
- 115150581: zinc finger protein 385A [K26543]
- 115150615: cyclin-dependent kinase inhibitor 1A [K06625]
- ccnd3 (115150620): G1/S-specific cyclin-D3 [K10152]
- mdm4 (115150673): protein Mdm4 isoform X1 [K10127]
- 115150840: bcl-2-like protein 1 [K04570]
- 115151646: growth arrest and DNA damage-inducible protein GADD45 beta [K04402]
- 115151925: E3 ubiquitin-protein ligase SIAH1 [K04506; EC 2.3.2.27]
- 115152238: G1/S-specific cyclin-D2 [K10151]
- 115152358: G1/S-specific cyclin-D1 [K04503]
- 115152433: CD82 antigen [K06509]
- 115152840: p53 apoptosis effector related to PMP-22 [K10136]
- 115153219: phosphatidylinositol-3,4,5-trisphosphate 3-phosphatase and dual-specificity protein phosphatase PTEN [K01110; EC 3.1.3.16, 3.1.3.48, 3.1.3.67]
- 115153220: tumor necrosis factor receptor superfamily member 6-like [K04390]
- 115153283: cyclin-dependent kinase 1-like [K02087; EC 2.7.11.22, 2.7.11.23]
- 115154360: etoposide-induced 2.4 mRNA [K10134]
- 115154466: sestrin 1/3 [K10141]
- 115154589: protein phosphatase 1D [K10147; EC 3.1.3.16]
- tp53 (115154926): cellular tumor antigen p53 [K04451]
- 115155485: cytochrome c [K08738]
- 115155490: caspase 8 [K04398; EC 3.4.22.61]
- rprma (115156092): protein reprimo [K10128]
- 115156330: thrombospondin-1-like [K16857]
- 115156711: growth arrest and DNA damage-inducible protein GADD45 alpha-like [K04402]
- 115156993: E3 ubiquitin-protein ligase RFWD2 [K10143; EC 2.3.2.27]
- ptenb (115157104): phosphatidylinositol-3,4,5-trisphosphate 3-phosphatase and dual-specificity protein phosphatase PTEN [K01110; EC 3.1.3.16, 3.1.3.48, 3.1.3.67]
- 115157106: apoptosis regulator Bcl-2 [K02161]
- 115157128: insulin-like growth factor-binding protein 3 [K10138]
- 115157338: caspase 8 [K04398; EC 3.4.22.61]
- 115158081: growth arrest and DNA damage-inducible protein GADD45 beta [K04402]
- zmat3 (115158423): zinc finger matrin-type protein 3 isoform X1 [K10137]
- gadd45ab (115158595): growth arrest and DNA-damage-inducible, alpha, b isoform X1 [K04402]
- igfbp3 (115158654): insulin-like growth factor-binding protein 3 [K10138]
- gorab (115158757): RAB6-interacting golgin isoform X1 [K19748]
- 115159595: G2\/mitotic-specific cyclin-B1 [K05868]
- 115159678: tumor necrosis factor receptor superfamily member 10B-like [K04722]
- 115160147: cyclin G2 [K10146]
- 115160226: growth arrest and DNA damage-inducible protein GADD45 gamma-like [K04402]
- 115160227: growth arrest and DNA damage-inducible protein GADD45 gamma [K04402]
- 115160790: cytochrome c [K08738]
- 115160794: caspase 8 [K04398; EC 3.4.22.61]
- 115161077: metalloreductase STEAP3 [K10142; EC 1.16.1.-]
- tp53i3 (115161971): quinone oxidoreductase PIG3 [K10133; EC 1.6.5.5]
- 115162365: thrombospondin-1-like [K16857]
- 115162384: apoptosis regulatory protein Siva [K22744]
- ccnp (115163682): cyclin N-terminal domain-containing protein 2 [K21770]
- 115163815: protein phosphatase 1D [K10147; EC 3.1.3.16]
- gadd45ga (115164187): growth arrest and DNA-damage-inducible, gamma a [K04402]
- 115164264: tumor necrosis factor receptor superfamily member 10B-like isoform X1 [K04722]
- 115164279: caspase 3 [K02187; EC 3.4.22.56]
- 115164773: cyclin G2 [K10146]
- 115164786: RING finger and CHY zinc finger domain-containing protein 1 [K10144; EC 2.3.2.27]
- 115164873: serine/threonine-protein kinase Chk2-like isoform X1 [K06641; EC 2.7.11.1]
- 115165489: zinc finger protein 385A [K26543]
- casp9 (115165630): caspase-9 isoform X1 [K04399; EC 3.4.22.62]
- bcl2l1 (115165991): bcl-2-like protein 1 [K04570]
- tp73 (115166096): tumor protein p73 isoform X1 [K10148]
- 115166694: CD82 antigen [K06509]
- ccnb2 (115167247): G2\/mitotic-specific cyclin-B2 [K21770]
- 115167423: cyclin G1 [K10145]
- ccne1 (115167446): G1/S-specific cyclin-E1 [K06626]
- ccnd1 (115167492): G1/S-specific cyclin-D1 [K04503]
- 115167497: apoptosis regulator BAX-like [K02159]
- znf385a (115167832): zinc finger protein 385A [K26543]
- 115167973: caspase 9 [K04399; EC 3.4.22.62]
- 115168617: bcl-2-like protein 1 [K04570]
- rprm3 (115168818): reprimo, TP53-dependent G2 arrest mediator candidate [K10128]
- casp8 (115169467): caspase 8 [K04398; EC 3.4.22.61]
- 115169468: caspase 8 [K04398; EC 3.4.22.61]
- 115169642: insulin-like growth factor-binding protein 3 [K10138]
- 115169669: apoptosis regulator Bcl-2 [K02161]
- cop1 (115169777): E3 ubiquitin-protein ligase COP1 isoform X1 [K10143; EC 2.3.2.27]
- 115169986: growth arrest and DNA damage-inducible protein GADD45 alpha-like [K04402]
- 115170698: G1/S-specific cyclin-D2 [K10151]
- baxb (115170832): apoptosis regulator BAX-like [K02159]
- cdk21 (115171057): cyclin-dependent kinase 6-like [K02091; EC 2.7.11.22]
- 115171149: apoptosis regulator BAX-like [K02159]
- 115172402: sestrin 1/3 [K10141]
- 115172646: thrombospondin-1-like [K16857]
- siva1 (115172665): apoptosis regulatory protein Siva [K22744]
- 115173302: adhesion G protein-coupled receptor B1-like [K04596]
- 115173932: cytochrome c [K08738]
- 115174024: cyclin-dependent kinase 6-like [K02091; EC 2.7.11.22]
- 115174433: sestrin 1/3 [K10141]
- 115174977: ribonucleoside-diphosphate reductase subunit M2 [K10808; EC 1.17.4.1]
- 115175127: thrombospondin-1-like [K16857]
- 115175534: cyclin-dependent kinase 6-like [K02091; EC 2.7.11.22]
- rrm2b (115176241): ribonucleoside-diphosphate reductase subunit M2 [K10808; EC 1.17.4.1]
- 115176573: sestrin 1/3 [K10141]
- 115176645: G1\/S-specific cyclin-E2 [K06626]
- 115176753: adhesion G protein-coupled receptor B1 isoform X1 [K04596]
- 115179380: cytochrome c [K08738]
- ccne2 (115179606): G1/S-specific cyclin-E2 [K06626]
- 115179628: metalloreductase STEAP3 [K10142; EC 1.16.1.-]
- 115180292: apoptotic protease-activating factor [K02084]
- 115180438: cyclin-dependent kinase inhibitor 1A [K06625]
- 115180501: insulin-like growth factor 1 [K05459]
- 115180633: G1/S-specific cyclin-D2 [K10151]
- adgrb1a (115181953): adhesion G protein-coupled receptor B1 isoform X1 [K04596]
- 115182075: E3 ubiquitin-protein ligase Mdm2 [K06643; EC 2.3.2.27]
- 115182930: E3 ubiquitin-protein ligase Mdm2 [K06643; EC 2.3.2.27]
- sesn2 (115189372): sestrin 2 [K20394]
- casp3a (115192071): caspase 3 [K02187; EC 3.4.22.56]
- 115192161: apoptosis regulator BAX-like isoform X1 [K02159]
- 115192277: insulin-like growth factor-binding protein 3 [K10138]
- 115192326: growth arrest and DNA damage-inducible protein GADD45 alpha [K04402]
- 115192471: zinc finger, matrin type 3 [K10137]
- gtse1 (115192765): G2 and S phase-expressed protein 1 [K10129]
- 115192930: leucine-rich repeats and death domain-containing protein [K10130]
- ddb2 (115192953): DNA damage-binding protein 2 [K10140]
- 115193676: cyclin-dependent kinase 1 [K02087; EC 2.7.11.22, 2.7.11.23]
- 115193754: tumor necrosis factor receptor superfamily member 6-like isoform X1 [K04390]
- 115193756: phosphatidylinositol-3,4,5-trisphosphate 3-phosphatase and dual-specificity protein phosphatase PTEN [K01110; EC 3.1.3.16, 3.1.3.48, 3.1.3.67]
- aifm2 (115193877): apoptosis-inducing factor 2 [K22745]
- 115194175: cellular tumor antigen p53 [K04451]
- 115194599: plasminogen activator inhibitor 1-like [K03982]
- rrm2 (115194956): ribonucleoside-diphosphate reductase subunit M2 [K10808; EC 1.17.4.1]
- bcl2a (115195542): apoptosis regulator Bcl-2 [K02161]
- 115196070: metalloreductase STEAP3 [K10142; EC 1.16.1.-]
- 115196220: LOW QUALITY PROTEIN: serine/threonine-protein kinase ATR-like [K06640; EC 2.7.11.1]
- siah1 (115196839): E3 ubiquitin-protein ligase SIAH1 isoform X1 [K04506; EC 2.3.2.27]
- 115197442: G1/S-specific cyclin-D2 [K10151]
- 115197603: G1/S-specific cyclin-D1 [K04503]
- 115197702: CD82 antigen [K06509]
- 115198177: cellular tumor antigen p53 isoform X1 [K04451]
- 115198352: apoptosis regulator BAX-like [K02159]
- 115198360: apoptosis regulator BAX-like [K02159]
- 115198564: plasminogen activator inhibitor 1-like [K03982]
- 115198721: cyclin-dependent kinase inhibitor 1A [K06625]
- 115198916: G1/S-specific cyclin-D2 [K10151]
- 115198940: insulin-like growth factor 1 [K05459]
- 115199073: apoptotic protease-activating factor [K02084]
- chek2 (115199789): serine/threonine-protein kinase Chk2-like [K06641; EC 2.7.11.1]
- rchy1 (115199867): RING finger and CHY zinc finger domain-containing protein 1 [K10144; EC 2.3.2.27]
- 115199877: cyclin G2 [K10146]
- hdr (115200388): tumor necrosis factor receptor superfamily member 10A-like isoform X1 [K04722]
- 115200447: growth arrest and DNA damage-inducible protein GADD45 gamma [K04402]
- cd37 (115200978): leukocyte antigen CD37 [K06509]
- 115201167: phosphatidylinositol-3,4,5-trisphosphate 3-phosphatase and dual-specificity protein phosphatase PTEN [K01110; EC 3.1.3.16, 3.1.3.48, 3.1.3.67]
- 115201494: p53 apoptosis effector related to PMP-22 [K10136]
- 115202749: growth arrest and DNA damage-inducible protein GADD45 gamma-like [K04402]
- 115202750: growth arrest and DNA damage-inducible protein GADD45 gamma-like [K04402]
- 115202897: apoptosis regulator BAX-like [K02159]
- 115202935: G1\/S-specific cyclin-E1 [K06626]
- 115202965: G1/S-specific cyclin-D1 [K04503]
- 115203015: G2\/mitotic-specific cyclin-B1 isoform X1 [K05868]
- 115203583: CD82 antigen [K06509]
- 115203974: tumor necrosis factor receptor superfamily member 10A-like [K04722]
- ccnb1 (115204043): G2\/mitotic-specific cyclin-B1 [K05868]
- chek1 (115204711): serine/threonine-protein kinase Chk1 [K02216; EC 2.7.11.1]
- 115204775: G1/S-specific cyclin-D2 [K10151]
- 115205226: sestrin 1/3 [K10141]
- casp3b (115205518): caspase 3 [K02187; EC 3.4.22.56]
- 115205693: cyclin G1 [K10145]
- atm (115206406): serine-protein kinase ATM isoform X1 [K04728; EC 2.7.11.1]
- 115206679: protein phosphatase 1D [K10147; EC 3.1.3.16]
- ppp1r13l (115206702): relA-associated inhibitor [K27356]
- 115207216: protein shisa-4 [K10135]
- 115207590: bcl-2-like protein 1 [K04570]
- cdkn1a (115207794): cyclin-dependent kinase inhibitor 1A [K06625]
- 115207825: zinc finger protein 385A [K26543]
- 115207950: cyclin-dependent kinase 4-like [K02089; EC 2.7.11.22]
- 115207965: cyclin-dependent kinase 2-like [K02206; EC 2.7.11.22]

## Related pathways
- Cell cycle; Apoptosis; Cellular senescence
